Protein modification > lipidation > N-terminal myristoylation > N-myristoyltransferase
Elaeis guineensis, MapMan bin assignment (PLAZA 5.0)

Identifier: 18.3.1.1
Parent bin: Protein modification > lipidation > N-terminal myristoylation

Genes assigned to this bin (3):
- p5.00_sc00018_p0154
- p5.00_sc00039_p0155
- p5.00_sc00001_p0091
